A KEGG organism pathway
Organism: Pieris napi (green-veined white) (Eukaryotes > Animals > Insects > Lepidoptera)
Genes are placed on KEGG's reference pathway by orthology. The organism may not use every step.

## Genes
- Ogg1 (125057043): N-glycosylase/DNA lyase [K03660; EC 3.2.2.-, 4.2.99.18]
- Smug (125053986): single-strand selective monofunctional uracil DNA glycosylase [K10800; EC 3.2.2.-]
- 125058031: recombination repair protein 1-like [K10771; EC 3.1.11.2]
- PNKP (125048868): uncharacterized protein F21D5.5 [K08073; EC 3.1.3.32, 2.7.1.78]
- gkt (125058790): probable tyrosyl-DNA phosphodiesterase [K10862; EC 3.1.4.-]
- 125052784: DNA polymerase beta-like isoform X1 [K02330; EC 2.7.7.7, 4.2.99.-]
- 125058035: high mobility group protein DSP1-like isoform X1 [K10802]
- Parp1 (125055674): poly [ADP-ribose] polymerase-like [K24070; EC 2.4.2.30]
- 125055672: poly [ADP-ribose] polymerase 1-like isoform X1 [K24070; EC 2.4.2.30]
- Parg (125052469): poly(ADP-ribose) glycohydrolase-like isoform X1 [K07759; EC 3.2.1.143]
- Aptx (125057287): aprataxin [K10863; EC 3.6.1.70, 3.6.1.71, 3.6.1.72]
- tam (125051693): DNA polymerase subunit gamma-1, mitochondrial isoform X1 [K02332; EC 2.7.7.7]
- DNAlig3 (125060178): DNA ligase 3 [K10776; EC 6.5.1.1]
- PolD1 (125053005): DNA polymerase delta catalytic subunit [K02327; EC 2.7.7.7]
- PolD2 (125049108): DNA polymerase delta subunit 2 isoform X1 [K02328]
- DNApol-epsilon255 (125054559): DNA polymerase epsilon catalytic subunit 1 [K02324; EC 2.7.7.7]
- DNApol-epsilon58 (125053206): DNA polymerase epsilon subunit 2 [K02325; EC 2.7.7.7]
- Chrac-14 (125052680): DNA polymerase epsilon subunit 3 [K02326; EC 2.7.7.7]
- PolE4 (125060169): DNA polymerase epsilon subunit 4 [K03506; EC 2.7.7.7]
- Pcna (125056951): proliferating cell nuclear antigen [K04802]
- Gnf1 (125050937): replication factor C subunit 1 [K10754]
- RfC4 (125056486): replication factor C subunit 2 [K10755]
- 125061796: replication factor C subunit 4 [K10755]
- RfC38 (125052480): replication factor C subunit 3 [K10756]
- RfC3 (125049089): replication factor C subunit 5 [K10756]
- Fen1 (125050617): flap endonuclease 1 [K04799; EC 3.1.-.-]
- DNAlig1 (125050211): DNA ligase 1 [K10747; EC 6.5.1.1, 6.5.1.6, 6.5.1.7]
- 125055932: DNA-3-methyladenine glycosylase 1-like [K01246; EC 3.2.2.20]

The pathway described above: Base excision repair - Pieris napi (green-veined white)
KEGG pathway pnap03410
Class: Genetic Information Processing > Replication and repair
